A KEGG organism pathway
Organism: Leishmania sp. Namibia (Eukaryotes > Protists > Euglenozoa > Kinetoplasts)
Projected from a reference pathway through KEGG orthologs, so not all of it need apply to this organism.

[Reaction sequence 1]
1. UDP-glucose <=> UDP-alpha-D-galactose (R00291, EC 5.1.3.2). Catalysed by UDP-glucose 4-epimerase: JIQ42_02035 (94185763).
2. UDP-alpha-D-galactose <=> UDP-alpha-D-galactofuranose (R00505, EC 5.4.99.9). Catalysed by UDP-galactopyranose mutase: JIQ42_05818 (94189438).

[Reaction sequence 2 (genes listed for only part of it)]
1. D-Galactose <=> alpha-D-Galactose (R10619, EC 5.1.3.3). Catalysed by aldose 1-epimerase: JIQ42_00859 (94184618), JIQ42_00860 (94184619), JIQ42_06195 (94189814).
2. alpha-D-Galactose => alpha-D-Galactose 1-phosphate. ATP + alpha-D-Galactose <=> ADP + alpha-D-Galactose 1-phosphate (R01092, EC 2.7.1.6). Catalysed by galactokinase: JIQ42_01048 (94184797).
3. alpha-D-Galactose 1-phosphate + UDP-glucose <=> UDP-alpha-D-galactose + D-Glucose 1-phosphate. Reaction R00955. No gene is listed for this step.
4. UDP-alpha-D-galactose <=> UDP-glucose. Reaction R00291 (JIQ42_02035), as in step 1 of reaction sequence 1.

[Further reactions]
- D-Tagatose 6-phosphate <=> D-Tagatose 1,6-bisphosphate. D-Tagatose 6-phosphate + ATP <=> D-Tagatose 1,6-bisphosphate + ADP (R03236, EC 2.7.1.11). Catalysed by 6-phosphofructokinase 1: JIQ42_03927 (94187596).
- D-Tagatose 6-phosphate <=> D-Tagatose 1,6-bisphosphate. CTP + D-Tagatose 6-phosphate <=> CDP + D-Tagatose 1,6-bisphosphate (R03237, EC 2.7.1.11). Catalysed by 6-phosphofructokinase 1: JIQ42_03927.
- D-Tagatose 6-phosphate <=> D-Tagatose 1,6-bisphosphate. UTP + D-Tagatose 6-phosphate <=> UDP + D-Tagatose 1,6-bisphosphate (R03238, EC 2.7.1.11). Catalysed by 6-phosphofructokinase 1: JIQ42_03927.
- D-Tagatose 6-phosphate <=> D-Tagatose 1,6-bisphosphate. ITP + D-Tagatose 6-phosphate <=> IDP + D-Tagatose 1,6-bisphosphate (R03239, EC 2.7.1.11). Catalysed by 6-phosphofructokinase 1: JIQ42_03927.
- alpha-D-Galactose 1-phosphate <=> UDP-alpha-D-galactose. UTP + alpha-D-Galactose 1-phosphate <=> Diphosphate + UDP-alpha-D-galactose (R00502, EC 2.7.7.64). Catalysed by UDP-sugar pyrophosphorylase: JIQ42_07376 (94190962).
- alpha-D-Glucose <=> alpha-D-Glucose 6-phosphate. ATP + alpha-D-Glucose <=> ADP + alpha-D-Glucose 6-phosphate (R01786, EC 2.7.1.1, 2.7.1.2). Catalysed by hexokinase: JIQ42_05233 (94188871), JIQ42_05234 (94188872); glucokinase: JIQ42_00245 (94184016), JIQ42_00246 (94184017).
- Sucrose => D-Glucose + D-Fructose. Sucrose + H2O <=> D-Fructose + D-Glucose (R00801, EC 3.2.1.26). Catalysed by beta-fructofuranosidase: JIQ42_04206 (94187869), JIQ42_06262 (94189878), JIQ42_06263 (94189879).
- Raffinose => Melibiose. Raffinose + H2O <=> Melibiose + D-Fructose (R02410, EC 3.2.1.26). Catalysed by beta-fructofuranosidase: JIQ42_04206, JIQ42_06262, JIQ42_06263.
- Stachyose => D-Gal alpha 1->6D-Gal alpha 1->6D-Glucose. Stachyose + H2O <=> D-Gal alpha 1->6D-Gal alpha 1->6D-Glucose + D-Fructose (R03635, EC 3.2.1.26). Catalysed by beta-fructofuranosidase: JIQ42_04206, JIQ42_06262, JIQ42_06263.
- D-Glucose 1-phosphate <=> UDP-glucose. UTP + D-Glucose 1-phosphate <=> Diphosphate + UDP-glucose (R00289, EC 2.7.7.64, 2.7.7.9). Catalysed by UTP--glucose-1-phosphate uridylyltransferase: JIQ42_05898 (94189517); UDP-sugar pyrophosphorylase: JIQ42_07376.
- D-Glucose 1-phosphate <=> alpha-D-Glucose 6-phosphate (R00959, EC 5.4.2.2). Catalysed by phosphoglucomutase: JIQ42_01713 (94185450), JIQ42_05278 (94188916).

The pathway described above: Galactose metabolism - Leishmania sp. Namibia
KEGG pathway lein00052
Class: Metabolism > Carbohydrate metabolism

[Modules complete in this genome]
- UDP-Galf biosynthesis, UDP-Glc => UDP-Galf (M01004)
